CDP-diacylglycerol degradation in Paraburkholderia bannensis

Class: Phospholipid metabolism. Proteins placed by automatic annotation (unreviewed entries).

Sub-pathway: phosphatidate from CDP-diacylglycerol
Step 1 of 1: CDP-diacylglycerol diphosphatase (EC 3.6.1.26). Genes: F4827_001942 (A0A7W9TVH6)
  a CDP-1,2-diacyl-sn-glycerol + H2O = a 1,2-diacyl-sn-glycero-3-phosphate + CMP + 2 H(+) [RHEA:15221]
